Glycolysis in Glaucomycena venus

Class: Carbohydrate degradation. Proteins placed by automatic annotation (unreviewed entries).

Sub-pathway: D-glyceraldehyde 3-phosphate and glycerone phosphate from D-glucose
Step 1 of 4: hexokinase (EC 2.7.1.1). Genes: MVEN_01946600 (A0A8H6XGX4)
  a D-hexose + ATP = a D-hexose 6-phosphate + ADP + H(+) [RHEA:22740]
  D-fructose + ATP = D-fructose 6-phosphate + ADP + H(+) [RHEA:16125]
Step 2 of 4: glucose-6-phosphate isomerase (EC 5.3.1.9). Genes: pgi (MVEN_02077900, A0A8H7CKB6)
  alpha-D-glucose 6-phosphate = beta-D-fructose 6-phosphate [RHEA:11816]
Step 4 of 4: fructose-bisphosphate aldolase (EC 4.1.2.13). Genes: MVEN_02523700 (A0A8H6WUN5), MVEN_02429200 (A0A8H7CCA5)
  beta-D-fructose 1,6-bisphosphate = D-glyceraldehyde 3-phosphate + dihydroxyacetone phosphate [RHEA:14729]

Sub-pathway: D-glyceraldehyde 3-phosphate from glycerone phosphate
Step 1 of 1: triose-phosphate isomerase (EC 5.3.1.1). Genes: MVEN_02079500 (A0A8H7CKC1)
  D-glyceraldehyde 3-phosphate = dihydroxyacetone phosphate [RHEA:18585]

Sub-pathway: pyruvate from D-glyceraldehyde 3-phosphate
Step 1 of 5: glyceraldehyde-3-phosphate dehydrogenase (phosphorylating) (EC 1.2.1.12); glyceraldehyde-3-phosphate dehydrogenase (NAD(P)(+)) (phosphorylating) (EC 1.2.1.59). Genes: MVEN_02599200 (A0A8H6TZJ2)
  D-glyceraldehyde 3-phosphate + phosphate + NAD(+) = (2R)-3-phospho-glyceroyl phosphate + NADH + H(+) [RHEA:10300]
Step 3 of 5: phosphoglycerate mutase (2,3-diphosphoglycerate-dependent) (EC 5.4.2.11); phosphoglycerate mutase (2,3-diphosphoglycerate-independent) (EC 5.4.2.12). Genes: MVEN_00710900 (A0A8H6YKZ9), MVEN_00143400 (A0A8H6YZL8)
  (2R)-2-phosphoglycerate = (2R)-3-phosphoglycerate [RHEA:15901]
Step 4 of 5: phosphopyruvate hydratase (EC 4.2.1.11). Genes: MVEN_01483700 (A0A8H6XVY5)
  (2R)-2-phosphoglycerate = phosphoenolpyruvate + H2O [RHEA:10164]
Step 5 of 5: pyruvate kinase (EC 2.7.1.40). Genes: MVEN_01550400 (A0A8H6XTP6)
  pyruvate + ATP = phosphoenolpyruvate + ADP + H(+) [RHEA:18157]

Not placed at a step:
Other members. Genes: MVEN_02413800 (A0A8H6WYE5), MVEN_01284900 (A0A8H6XZY3), MVEN_01278500 (A0A8H6Y768), MVEN_00876300 (A0A8H7D3Q4)
